One subsystem of AGORA2 Corynebacterium sp HFH0082, a genome-scale metabolic model of Corynebacterium sp HFH0082, version 2.01: 18 reactions and 6 genes.

reaction | equation | compartment | EC | gene rule | PMID
Hydrolysis of L-alanyl-L-aspartate | L-alanyl-L-aspartate + H2O ⇌ L-alanine + L-aspartate | cytosol | 3.4.11.23 | (HMPREF1206_RS06670 or HMPREF1206_RS03925) or HMPREF1206_RS09195 or (HMPREF1206_RS07940 or HMPREF1206_RS07410) or HMPREF1206_RS05085 | -
Hydrolysis of L-alanyl-L-glutamine | L-alanyl-L-glutamine + H2O ⇌ L-alanine + L-glutamine | cytosol | 3.4.11.23 | (HMPREF1206_RS03925 or HMPREF1206_RS06670) or HMPREF1206_RS09195 or (HMPREF1206_RS07410 or HMPREF1206_RS07940) or HMPREF1206_RS05085 | -
Hydrolysis of L-alanyl-L-glutamate | L-alanyl-L-glutamate + H2O ⇌ L-alanine + L-glutamate | cytosol | 3.4.11.23 | (HMPREF1206_RS06670 or HMPREF1206_RS03925) or HMPREF1206_RS09195 or (HMPREF1206_RS07940 or HMPREF1206_RS07410) or HMPREF1206_RS05085 | -
Hydrolysis of L-alanylglycine | L-alanylglycine + H2O ⇌ L-alanine + Glycine | cytosol | 3.4.11.23 | (HMPREF1206_RS06670 or HMPREF1206_RS03925) or HMPREF1206_RS09195 or (HMPREF1206_RS07940 or HMPREF1206_RS07410) or HMPREF1206_RS05085 | -
Hydrolysis of L-alanyl-L-histidine | L-alanyl-L-histidine + H2O ⇌ L-alanine + L-histidine | cytosol | 3.4.11.23 | (HMPREF1206_RS03925 or HMPREF1206_RS06670) or HMPREF1206_RS09195 or (HMPREF1206_RS07940 or HMPREF1206_RS07410) or HMPREF1206_RS05085 | -
Hydrolysis of L-alanyl-L-leucine | L-alanyl-L-leucine + H2O ⇌ L-alanine + L-leucine | cytosol | 3.4.11.23 | (HMPREF1206_RS06670 or HMPREF1206_RS03925) or HMPREF1206_RS09195 or (HMPREF1206_RS07410 or HMPREF1206_RS07940) or HMPREF1206_RS05085 | -
Hydrolysis of L-alanyl-L-threonine | L-alanyl-L-threonine + H2O ⇌ L-alanine + L-threonine | cytosol | 3.4.11.23 | (HMPREF1206_RS03925 or HMPREF1206_RS06670) or HMPREF1206_RS09195 or (HMPREF1206_RS07410 or HMPREF1206_RS07940) or HMPREF1206_RS05085 | -
Hydrolysis of L-methionyl-L-alanine | H2O + L-methionyl-L-alanine ⇌ L-alanine + L-methionine | cytosol | 3.4.11.23 | (HMPREF1206_RS06670 or HMPREF1206_RS03925) or HMPREF1206_RS09195 or (HMPREF1206_RS07410 or HMPREF1206_RS07940) or HMPREF1206_RS05085 | -
Hydrolysis of Glycyl-L-methionine | Glycyl-L-methionine + H2O ⇌ Glycine + L-methionine | cytosol | 3.4.11.23 | (HMPREF1206_RS06670 or HMPREF1206_RS03925) or HMPREF1206_RS09195 or (HMPREF1206_RS07940 or HMPREF1206_RS07410) or HMPREF1206_RS05085 | -
Hydrolysis of Glycyl-L-asparagine | Glycyl-L-asparagine + H2O ⇌ L-asparagine + Glycine | cytosol | 3.4.11.23 | (HMPREF1206_RS03925 or HMPREF1206_RS06670) or HMPREF1206_RS09195 or (HMPREF1206_RS07410 or HMPREF1206_RS07940) or HMPREF1206_RS05085 | -
Hydrolysis of Glycyl-L-aspartate | Glycyl-L-aspartate + H2O ⇌ L-aspartate + Glycine | cytosol | 3.4.11.23 | (HMPREF1206_RS06670 or HMPREF1206_RS03925) or HMPREF1206_RS09195 or (HMPREF1206_RS07940 or HMPREF1206_RS07410) or HMPREF1206_RS05085 | -
Hydrolysis of Glycyl-L-glutamine | Glycyl-L-glutamine + H2O ⇌ L-glutamine + Glycine | cytosol | 3.4.11.23 | (HMPREF1206_RS03925 or HMPREF1206_RS06670) or HMPREF1206_RS09195 or (HMPREF1206_RS07940 or HMPREF1206_RS07410) or HMPREF1206_RS05085 | -
Hydrolysis of Glycyl-L-glutamate | Glycyl-L-glutamate + H2O ⇌ L-glutamate + Glycine | cytosol | 3.4.11.23 | (HMPREF1206_RS06670 or HMPREF1206_RS03925) or HMPREF1206_RS09195 or (HMPREF1206_RS07940 or HMPREF1206_RS07410) or HMPREF1206_RS05085 | -
Hydrolysis of Glycylleucine | Glycylleucine + H2O ⇌ Glycine + L-leucine | cytosol | 3.4.11.2 | (HMPREF1206_RS03925 or HMPREF1206_RS06670) or HMPREF1206_RS09195 or (HMPREF1206_RS07410 or HMPREF1206_RS07940) or HMPREF1206_RS05085 | -
Hydrolysis of Glycylphenylalanine | Glycylphenylalanine + H2O ⇌ Glycine + L-phenylalanine | cytosol | 3.4.11.2 | (HMPREF1206_RS03925 or HMPREF1206_RS06670) or HMPREF1206_RS09195 or (HMPREF1206_RS07410 or HMPREF1206_RS07940) or HMPREF1206_RS05085 | -
Hydrolysis of Prolylglycine | Glycylproline + H2O ⇌ Glycine + L-proline | cytosol | 3.4.13.18 | (HMPREF1206_RS06670 or HMPREF1206_RS03925) or HMPREF1206_RS09195 or (HMPREF1206_RS07940 or HMPREF1206_RS07410) or HMPREF1206_RS05085 | -
Hydrolysis of Glycyl-L-tyrosine | Glycyl-L-tyrosine + H2O ⇌ Glycine + L-tyrosine | cytosol | 3.4.11.23 | (HMPREF1206_RS06670 or HMPREF1206_RS03925) or HMPREF1206_RS09195 or (HMPREF1206_RS07940 or HMPREF1206_RS07410) or HMPREF1206_RS05085 | -
Gly-Cys aminopeptidase | Gly-Cys + H2O → L-cysteine + Glycine | cytosol | - | (HMPREF1206_RS03925 or HMPREF1206_RS06670) or HMPREF1206_RS09195 or (HMPREF1206_RS07410 or HMPREF1206_RS07940) or HMPREF1206_RS05085 | -

Genes: HMPREF1206_RS06670, HMPREF1206_RS03925, HMPREF1206_RS09195, HMPREF1206_RS07940, HMPREF1206_RS07410, HMPREF1206_RS05085

Subsystem: Peptide metabolism